Lipoprotein biosynthesis (diacylglyceryl transfer) in Domibacillus mangrovi

Class: Protein modification. Proteins placed by automatic annotation (unreviewed entries).

Member: phosphatidylglycerol--prolipoprotein diacylglyceryl transferase (EC 2.5.1.145). Genes: lgt (BLL40_10330, A0A1Q5P295)
  L-cysteinyl-[prolipoprotein] + a 1,2-diacyl-sn-glycero-3-phospho-(1'-sn-glycerol) = an S-1,2-diacyl-sn-glyceryl-L-cysteinyl-[prolipoprotein] + sn-glycerol 1-phosphate + H(+) [RHEA:56712]
